L-leucine biosynthesis in Mycobacterium scrofulaceum

Class: Amino-acid biosynthesis. Proteins placed by automatic annotation (unreviewed entries).

Sub-pathway: L-leucine from 3-methyl-2-oxobutanoate
Step 1 of 4: 2-isopropylmalate synthase (EC 2.3.3.13). Genes: leuA (BST44_07995, A0A1X0KHC7)
  3-methyl-2-oxobutanoate + acetyl-CoA + H2O = (2S)-2-isopropylmalate + CoA + H(+) [RHEA:21524]
Step 2 of 4: 3-isopropylmalate dehydratase (EC 4.2.1.33). Genes: leuC (BST44_24715, A0A1X0K3S1), leuD (BST44_24710, A0A1X0K416)
  (2R,3S)-3-isopropylmalate = (2S)-2-isopropylmalate [RHEA:32287]
Step 3 of 4: 3-isopropylmalate dehydrogenase (EC 1.1.1.85). Genes: leuB (BST44_24755, A0A1X0K3U2)
  (2R,3S)-3-isopropylmalate + NAD(+) = 4-methyl-2-oxopentanoate + CO2 + NADH [RHEA:32271]
Step 4 of 4: branched-chain-amino-acid transaminase (EC 2.6.1.42). Genes: BST44_25500 (A0A1X0K2W1)
  L-valine + 2-oxoglutarate = 3-methyl-2-oxobutanoate + L-glutamate [RHEA:24813]
  L-isoleucine + 2-oxoglutarate = (S)-3-methyl-2-oxopentanoate + L-glutamate [RHEA:24801]
  L-leucine + 2-oxoglutarate = 4-methyl-2-oxopentanoate + L-glutamate [RHEA:18321]
